Cysteine and methionine metabolism - Pseudomonas marginalis
KEGG pathway pmab00270
Organism: Pseudomonas marginalis (Prokaryotes > Bacteria > other Gammaproteobacteria > Pseudomonas)
Projected from a reference pathway through KEGG orthologs, so not all of it need apply to this organism.
Only part of this genome's gene assignments is listed here.
Class: Metabolism > Amino acid metabolism

Methionine degradation (module M00035, partly present)
(1) L-Methionine => S-Adenosyl-L-methionine. Orthophosphate + Diphosphate + S-Adenosyl-L-methionine <=> ATP + L-Methionine + H2O (R00177, EC 2.5.1.6). Catalysed by S-adenosylmethionine synthetase: metK (U0037_28695).
(2) S-Adenosyl-L-methionine => S-Adenosyl-L-homocysteine. Reaction R04858.
(3) S-Adenosyl-L-homocysteine => L-Homocysteine. S-Adenosyl-L-homocysteine + H2O <=> Adenosine + L-Homocysteine (R00192, EC 3.13.2.1). Catalysed by adenosylhomocysteinase: ahcY (U0037_28750).
(4) L-Serine + L-Homocysteine => L-Cystathionine. Reaction R01290.

Further reactions
  S-Methyl-5-thio-D-ribose 1-phosphate <=> S-Methyl-5-thio-D-ribulose 1-phosphate (R04420, EC 5.3.1.23). Catalysed by methylthioribose-1-phosphate isomerase: mtnA (U0037_08195).
  4-Phospho-L-aspartate => L-Aspartate 4-semialdehyde. L-Aspartate 4-semialdehyde + Orthophosphate + NADP+ <=> 4-Phospho-L-aspartate + NADPH + H+ (R02291, EC 1.2.1.11). Catalysed by aspartate-semialdehyde dehydrogenase: asd (U0037_21010).
  L-Cystathionine => L-Homocysteine. L-Cystathionine + H2O <=> L-Homocysteine + Ammonia + Pyruvate (R01286, EC 4.4.1.13). Catalysed by cysteine-S-conjugate beta-lyase: metC (U0037_11255); cysteine-S-conjugate beta-lyase: U0037_13975.
  L-Homocysteine => L-Methionine. 5-Methyltetrahydrofolate + L-Homocysteine <=> Tetrahydrofolate + L-Methionine (R00946, EC 2.1.1.13). Catalysed by 5-methyltetrahydrofolate--homocysteine methyltransferase: metH (U0037_13335).
  L-Homocysteine => L-Methionine. 5-Methyltetrahydropteroyltri-L-glutamate + L-Homocysteine <=> Tetrahydropteroyltri-L-glutamate + L-Methionine (R04405, EC 2.1.1.14). Catalysed by 5-methyltetrahydropteroyltriglutamate--homocysteine methyltransferase: metE (U0037_17845).
  L-Serine <=> O-Acetyl-L-serine. L-Serine + Acetyl-CoA <=> O-Acetyl-L-serine + CoA (R00586, EC 2.3.1.30). Catalysed by serine O-acetyltransferase: cysE (U0037_25380).
  5'-Methylthioadenosine => 5'-S-Methyl-5'-thioinosine. 5'-Methylthioadenosine + H2O <=> 5'-S-Methyl-5'-thioinosine + Ammonia (R09660, EC 3.5.4.31). Catalysed by 5-methylthioadenosine/S-adenosylhomocysteine deaminase: U0037_08190.
  S-Inosyl-L-homocysteine => S-Adenosyl-L-homocysteine. S-Adenosyl-L-homocysteine + H2O <=> S-Inosyl-L-homocysteine + Ammonia (R00193, EC 3.5.4.28). Catalysed by 5-methylthioadenosine/S-adenosylhomocysteine deaminase: U0037_08190.
  (S)-2-Aminobutanoate => gamma-L-Glutamyl-L-2-aminobutyrate. ATP + L-Glutamate + (S)-2-Aminobutanoate <=> ADP + Orthophosphate + gamma-L-Glutamyl-L-2-aminobutyrate (R10993, EC 6.3.2.2). Catalysed by glutamate---cysteine ligase: gshA (U0037_01295).
  L-Cysteine <=> Pyruvate. L-Cysteine + H2O <=> Hydrogen sulfide + Pyruvate + Ammonia (R00782, EC 4.4.1.13). Catalysed by cysteine-S-conjugate beta-lyase: metC; cysteine-S-conjugate beta-lyase: U0037_13975.
  3-Sulfino-L-alanine => 3-Sulfinylpyruvate. 3-Sulfino-L-alanine + 2-Oxoglutarate <=> 3-Sulfinylpyruvate + L-Glutamate (R02619, EC 2.6.1.1). Catalysed by aspartate aminotransferase: U0037_21550.
  L-Cysteine <=> Mercaptopyruvate. L-Cysteine + 2-Oxoglutarate <=> Mercaptopyruvate + Glutamate (R00896, EC 2.6.1.1). Catalysed by aspartate aminotransferase: U0037_21550.
  L-Cysteate <=> 3-Sulfopyruvate. L-Cysteate + 2-Oxoglutarate <=> 3-Sulfopyruvate + L-Glutamate (R02433, EC 2.6.1.1). Catalysed by aspartate aminotransferase: U0037_21550.
  L-Cystine => Thiocysteine. L-Cystine + H2O <=> Pyruvate + Ammonia + Thiocysteine (R02408, EC 4.4.1.13). Catalysed by cysteine-S-conjugate beta-lyase: metC; cysteine-S-conjugate beta-lyase: U0037_13975.
  L-Serine => Dehydroalanine. L-Serine <=> Dehydroalanine + H2O (R00590, EC 4.3.1.17). Catalysed by L-serine dehydratase: U0037_24515.
  O-Phospho-L-serine <=> 3-Phosphonooxypyruvate. O-Phospho-L-serine + 2-Oxoglutarate <=> 3-Phosphonooxypyruvate + L-Glutamate (R04173, EC 2.6.1.52). Catalysed by phosphoserine aminotransferase: serC (U0037_08205).
  O-Acetyl-L-serine => S-Sulfo-L-cysteine. O-Acetyl-L-serine + Thiosulfate <=> S-Sulfo-L-cysteine + Acetate (R03132, EC 2.5.1.144). Catalysed by S-sulfo-L-cysteine synthase (O-acetyl-L-serine-dependent): cysM (U0037_22600).

Modules complete in this genome
  Cysteine biosynthesis, serine => cysteine (M00021)
